EMBL GEMs Novosphingobium nitrogenifigens DSM 19370: Pentose phosphate pathway
Organism: Novosphingobium nitrogenifigens DSM 19370
12 reactions and 9 genes.
The model file names no subsystems; reactions are grouped by the subsystem or pathway that their identifiers have in BiGG, VMH, KEGG or MetaCyc, so a group may be only a fragment of its pathway.

- Sedoheptulose 1,7-bisphosphate <=> Dihydroxyacetone phosphate + D-Erythrose 4-phosphate in the cytosol. Sedoheptulose 1,7-bisphosphate D-glyceraldehyde-3-phosphate-lyase (EC 4.1.2.13), encoded by WP_008066446.1.
- Glyceraldehyde 3-phosphate + Sedoheptulose 7-phosphate <=> D-Erythrose 4-phosphate + D-Fructose 6-phosphate in the cytosol. Transaldolase (EC 2.2.1.2), encoded by WP_008065802.1.
- D-Erythrose 4-phosphate + D-Xylulose 5-phosphate <=> D-Fructose 6-phosphate + Glyceraldehyde 3-phosphate in the cytosol. Transketolase (EC 2.2.1.1), encoded by WP_008066438.1.
- Alpha-D-Ribose 5-phosphate + D-Xylulose 5-phosphate <=> Glyceraldehyde 3-phosphate + Sedoheptulose 7-phosphate in the cytosol. Transketolase (EC 2.2.1.1), encoded by WP_008066438.1.
- D-Glucose 6-phosphate + NADP+ <=> 6-phospho-D-glucono-1,5-lactone + H+ + NADPH in the cytosol. Glucose 6-phosphate dehydrogenase (EC 1.1.1.49), encoded by WP_008066584.1.
- 6-phospho-D-glucono-1,5-lactone + H2O => 6-Phospho-D-gluconate + H+ in the cytosol. 6-phosphogluconolactonase (EC 3.1.1.31), encoded by WP_018075388.1.
- 6-Phospho-D-gluconate => 2-Dehydro-3-deoxy-D-gluconate 6-phosphate + H2O in the cytosol. 6-phosphogluconate dehydratase (EC 4.2.1.12), encoded by WP_026166816.1.
- 2-Dehydro-3-deoxy-D-gluconate 6-phosphate => Glyceraldehyde 3-phosphate + Pyruvate in the cytosol. 2-dehydro-3-deoxy-phosphogluconate aldolase (EC 4.1.2.55), encoded by WP_008065529.1.
- D-Glucose 6-phosphate <=> Beta D glucose 6 phosphate in the cytosol. Glucose 6 phosphate isomerase (EC 5.3.1.9), no gene assigned.
- NADP+ + Beta D glucose 6 phosphate => 6-phospho-D-glucono-1,5-lactone + H+ + NADPH in the cytosol. Beta-D-Glucose-6-phosphate NADP+ 1-oxoreductase (EC 1.1.1.49), encoded by WP_008066584.1.
- Alpha-D-Ribose 5-phosphate <=> D-Ribulose 5-phosphate in the cytosol. Ribose-5-phosphate isomerase (EC 5.3.1.6), encoded by WP_008066060.1.
- D-Ribulose 5-phosphate <=> D-Xylulose 5-phosphate in the cytosol. Ribulose 5-phosphate 3-epimerase (EC 5.1.3.1), encoded by WP_008069265.1.

Genes: WP_008065529.1, WP_026166816.1, WP_008066446.1, WP_008066584.1, WP_018075388.1, WP_008069265.1, WP_008066060.1, WP_008065802.1, WP_008066438.1